A KEGG organism pathway
Organism: Halobacillus amylolyticus (Prokaryotes > Bacteria > Bacilli > Halobacillus)
The steps and any description are KEGG's general ones. This genome's genes are matched to them by orthology.

[Reaction sequence 1 (genes listed for only part of it)]
(1) GTP => Formamidopyrimidine nucleoside triphosphate. GTP + H2O <=> Formamidopyrimidine nucleoside triphosphate (R00428, EC 3.5.4.16). Catalysed by GTP cyclohydrolase IB: folE2 (MUO15_03490).
(2) Formamidopyrimidine nucleoside triphosphate => 2,5-Diaminopyrimidine nucleoside triphosphate. Formamidopyrimidine nucleoside triphosphate + H2O <=> 2,5-Diaminopyrimidine nucleoside triphosphate + Formate (R05046, EC 3.5.4.16). Catalysed by GTP cyclohydrolase IB: folE2.
(3) 2,5-Diaminopyrimidine nucleoside triphosphate <=> 2,5-Diamino-6-(5'-triphosphoryl-3',4'-trihydroxy-2'-oxopentyl)-amino-4-oxopyrimidine (R05048, EC 3.5.4.16). Catalysed by GTP cyclohydrolase IB: folE2.
(4) 2,5-Diamino-6-(5'-triphosphoryl-3',4'-trihydroxy-2'-oxopentyl)-amino-4-oxopyrimidine => 7,8-Dihydroneopterin 3'-triphosphate. 7,8-Dihydroneopterin 3'-triphosphate + H2O <=> 2,5-Diamino-6-(5'-triphosphoryl-3',4'-trihydroxy-2'-oxopentyl)-amino-4-oxopyrimidine (R04639, EC 3.5.4.16). Catalysed by GTP cyclohydrolase IB: folE2.
(5) 7,8-Dihydroneopterin 3'-triphosphate => Dihydroneopterin phosphate. Reaction R04638. No gene is listed for this step.
(6) Dihydroneopterin phosphate => 7,8-Dihydroneopterin. Reaction R04621. No gene is listed for this step.
  Alternative to steps 5-6: 7,8-Dihydroneopterin 3'-triphosphate => 7,8-Dihydroneopterin. 7,8-Dihydroneopterin 3'-triphosphate + 3 H2O <=> 7,8-Dihydroneopterin + 3 Orthophosphate (R04620, EC 3.1.3.1). Catalysed by alkaline phosphatase: MUO15_03200, MUO15_14680; alkaline phosphatase D: MUO15_10115.
(7) 7,8-Dihydroneopterin => 6-(Hydroxymethyl)-7,8-dihydropterin. 7,8-Dihydroneopterin <=> Glycolaldehyde + 6-(Hydroxymethyl)-7,8-dihydropterin (R03504, EC 4.1.2.25). Catalysed by 7,8-dihydroneopterin aldolase/epimerase/oxygenase: folB (MUO15_13555).
(8) 6-(Hydroxymethyl)-7,8-dihydropterin => 6-Hydroxymethyl-7,8-dihydropterin diphosphate. ATP + 6-(Hydroxymethyl)-7,8-dihydropterin <=> AMP + 6-Hydroxymethyl-7,8-dihydropterin diphosphate (R03503, EC 2.7.6.3). Catalysed by 2-amino-4-hydroxy-6-hydroxymethyldihydropteridine diphosphokinase: folK (MUO15_13550).
(9) From the product of step 7: 6-(Hydroxymethyl)-7,8-dihydropterin => Dihydropteroate. 6-(Hydroxymethyl)-7,8-dihydropterin + 4-Aminobenzoate <=> Dihydropteroate + H2O (R03066, EC 2.5.1.15). Catalysed by dihydropteroate synthase: folP (MUO15_13560).
(10) From the product of step 8: 6-Hydroxymethyl-7,8-dihydropterin diphosphate => Dihydropteroate. 6-Hydroxymethyl-7,8-dihydropterin diphosphate + 4-Aminobenzoate <=> Diphosphate + Dihydropteroate (R03067, EC 2.5.1.15). Catalysed by dihydropteroate synthase: folP.
(11) Dihydropteroate => Dihydrofolate. ATP + Dihydropteroate + L-Glutamate <=> ADP + Orthophosphate + Dihydrofolate (R02237, EC 6.3.2.12, 6.3.2.17). Catalysed by dihydrofolate synthase / folylpolyglutamate synthase: MUO15_01035.
(12) Dihydrofolate <=> Tetrahydrofolate. Tetrahydrofolate + NAD+ <=> Dihydrofolate + NADH + H+ (R00936, EC 1.5.1.3). Catalysed by dihydrofolate reductase: MUO15_03080. Alternatively: Tetrahydrofolate + NADP+ <=> Dihydrofolate + NADPH + H+ (R00939, EC 1.5.1.3). Catalysed by dihydrofolate reductase: MUO15_03080.

[Reaction sequence 2]
(1) GTP => Formamidopyrimidine nucleoside triphosphate. Reaction R00428 (folE2), as in step 1 of reaction sequence 1.
(2) Formamidopyrimidine nucleoside triphosphate => 2,5-Diaminopyrimidine nucleoside triphosphate. Reaction R05046 (folE2), as in step 2 of reaction sequence 1.
(3) 2,5-Diaminopyrimidine nucleoside triphosphate => 2,5-Diamino-6-(5'-triphosphoryl-3',4'-trihydroxy-2'-oxopentyl)-amino-4-oxopyrimidine. Reaction R05048 (folE2), as in step 3 of reaction sequence 1.
(4) 2,5-Diamino-6-(5'-triphosphoryl-3',4'-trihydroxy-2'-oxopentyl)-amino-4-oxopyrimidine => 7,8-Dihydroneopterin 3'-triphosphate. Reaction R04639 (folE2), as in step 4 of reaction sequence 1.
(5) 7,8-Dihydroneopterin 3'-triphosphate => 6-Carboxy-5,6,7,8-tetrahydropterin. 7,8-Dihydroneopterin 3'-triphosphate + H2O <=> 6-Carboxy-5,6,7,8-tetrahydropterin + Acetaldehyde + Triphosphate (R09959, EC 4.1.2.50). Catalysed by 6-pyruvoyltetrahydropterin/6-carboxytetrahydropterin synthase: queD (MUO15_07845).
(6) 6-Carboxy-5,6,7,8-tetrahydropterin => 7-Carboxy-7-carbaguanine. 6-Carboxy-5,6,7,8-tetrahydropterin <=> 7-Carboxy-7-carbaguanine + Ammonia (R10002, EC 4.3.99.3). Catalysed by 7-carboxy-7-deazaguanine synthase: queE (MUO15_07850).
(7) 7-Carboxy-7-carbaguanine => 7-Cyano-7-carbaguanine. 2 ATP + Ammonia + 7-Carboxy-7-carbaguanine <=> 2 AMP + 2 Diphosphate + 7-Cyano-7-carbaguanine (R09978, EC 6.3.4.20). Catalysed by 7-cyano-7-deazaguanine synthase: queC (MUO15_07840).
(8) 7-Cyano-7-carbaguanine => 7-Aminomethyl-7-carbaguanine. 7-Aminomethyl-7-carbaguanine + 2 NADP+ <=> 7-Cyano-7-carbaguanine + 2 NADPH + 2 H+ (R07605, EC 1.7.1.13). Catalysed by 7-cyano-7-deazaguanine reductase: queF (MUO15_13900).

[Reaction sequence 3]
(1) GTP => (8S)-3',8-Cyclo-7,8-dihydroguanosine 5'-triphosphate. GTP + S-Adenosyl-L-methionine + Reduced acceptor <=> (8S)-3',8-Cyclo-7,8-dihydroguanosine 5'-triphosphate + 5'-Deoxyadenosine + L-Methionine + Acceptor (R09394, EC 4.1.99.22). Catalysed by GTP 3',8-cyclase: moaA (MUO15_05815).
(2) (8S)-3',8-Cyclo-7,8-dihydroguanosine 5'-triphosphate => Precursor Z. (8S)-3',8-Cyclo-7,8-dihydroguanosine 5'-triphosphate + H2O <=> Precursor Z + Diphosphate (R11372, EC 4.6.1.17). Catalysed by cyclic pyranopterin monophosphate synthase: moaC (MUO15_11280).
(3) Precursor Z => Molybdopterin. Precursor Z + 2 Thiocarboxy-[sulfur-carrier protein] <=> Molybdopterin + 2 Sulfur-carrier protein (R09395, EC 2.8.1.12). Catalysed by molybdopterin synthase catalytic subunit: MUO15_06565.
(4) Molybdopterin => Adenylated molybdopterin. ATP + Molybdopterin <=> Diphosphate + Adenylated molybdopterin (R09726, EC 2.7.7.75). Catalysed by molybdopterin adenylyltransferase: MUO15_20640.
(5) Adenylated molybdopterin => Molybdoenzyme molybdenum cofactor. Adenylated molybdopterin + Molybdate <=> Molybdoenzyme molybdenum cofactor + AMP + H2O (R09735, EC 2.10.1.1). Catalysed by molybdopterin molybdotransferase: MUO15_05820.

[Further reactions]
  GTP => 2,5-Diamino-6-(5-phospho-D-ribosylamino)pyrimidin-4(3H)-one. GTP + 4 H2O <=> Formate + 2,5-Diamino-6-(5-phospho-D-ribosylamino)pyrimidin-4(3H)-one + 2 Orthophosphate (R00425, EC 3.5.4.25). Catalysed by 3,4-dihydroxy 2-butanone 4-phosphate synthase / GTP cyclohydrolase II: MUO15_16370.
  7,8-Dihydroneopterin 3'-triphosphate => 6-Pyruvoyltetrahydropterin. 7,8-Dihydroneopterin 3'-triphosphate <=> 6-Pyruvoyltetrahydropterin + Triphosphate (R04286, EC 4.2.3.12). Catalysed by 6-pyruvoyltetrahydropterin/6-carboxytetrahydropterin synthase: queD.
  7,8-Dihydroneopterin => 7,8-Dihydroxanthopterin. 7,8-Dihydroneopterin + Oxygen <=> 7,8-Dihydroxanthopterin + Formate + Glycolaldehyde (R11037, EC 1.13.11.81). Catalysed by 7,8-dihydroneopterin aldolase/epimerase/oxygenase: folB.
  7,8-Dihydroneopterin <=> 7,8-Dihydromonapterin (R11073, EC 5.1.99.8). Catalysed by 7,8-dihydroneopterin aldolase/epimerase/oxygenase: folB.
  Dihydrofolate <=> Folate. Dihydrofolate + NAD+ <=> Folate + NADH + H+ (R02235, EC 1.5.1.3). Catalysed by dihydrofolate reductase: MUO15_03080.
  Folate => Tetrahydrofolate. Tetrahydrofolate + 2 NAD+ <=> Folate + 2 NADH + 2 H+ (R00937, EC 1.5.1.3). Catalysed by dihydrofolate reductase: MUO15_03080.
  Tetrahydrofolate <=> THF-L-glutamate. ATP + Tetrahydrofolate + L-Glutamate <=> ADP + Orthophosphate + THF-L-glutamate (R00942, EC 6.3.2.17). Catalysed by dihydrofolate synthase / folylpolyglutamate synthase: MUO15_01035.
  Folate => Tetrahydrofolate. Tetrahydrofolate + 2 NADP+ <=> Folate + 2 NADPH + 2 H+ (R00940, EC 1.5.1.3). Catalysed by dihydrofolate reductase: MUO15_03080.
  Dihydrofolate <=> Folate. Dihydrofolate + NADP+ <=> Folate + NADPH + H+ (R02236, EC 1.5.1.3). Catalysed by dihydrofolate reductase: MUO15_03080.
  4a-Hydroxytetrahydrobiopterin => Dihydrobiopterin. 4a-Hydroxytetrahydrobiopterin <=> Dihydrobiopterin + H2O (R04734, EC 4.2.1.96). Catalysed by 4a-hydroxytetrahydrobiopterin dehydratase: MUO15_08025.
  7,8-Dihydrobiopterin => Tetrahydrobiopterin. Tetrahydrobiopterin + NADP+ <=> 7,8-Dihydrobiopterin + NADPH + H+ (R11765, EC 1.5.1.3). Catalysed by dihydrofolate reductase: MUO15_03080.
  Chorismate => 4-Amino-4-deoxychorismate. Chorismate + L-Glutamine <=> 4-Amino-4-deoxychorismate + L-Glutamate (R01716, EC 2.6.1.85). Catalysed by para-aminobenzoate synthetase / 4-amino-4-deoxychorismate lyase: pabB (MUO15_15750).
  4-Amino-4-deoxychorismate => 4-Aminobenzoate. 4-Amino-4-deoxychorismate <=> 4-Aminobenzoate + Pyruvate (R05553, EC 4.1.3.38). Catalysed by para-aminobenzoate synthetase / 4-amino-4-deoxychorismate lyase: pabB.
  Chorismate => 4-Amino-4-deoxychorismate. Chorismate + 2 L-Glutamine + H2O <=> 4-Amino-4-deoxychorismate + 2 L-Glutamate + Ammonia (R12939, EC 2.6.1.123). Catalysed by 4-amino-4-deoxychorismate synthase (2-amino-4-deoxychorismate-forming) component II: MUO15_07900.
  THF-polyglutamate <=> THF-polyglutamate. ATP + THF-polyglutamate(n) + L-Glutamate <=> ADP + Orthophosphate + THF-polyglutamate(n+1) (R04241, EC 6.3.2.17). Catalysed by dihydrofolate synthase / folylpolyglutamate synthase: MUO15_01035.

[Other genes on the map]
  [EC:3.1.3.1]

The pathway described above: Folate biosynthesis - Halobacillus amylolyticus
KEGG pathway hamy00790
Class: Metabolism > Metabolism of cofactors and vitamins

[Modules complete in this genome]
  Tetrahydrofolate biosynthesis, GTP => THF (M00126)
  Molybdenum cofactor biosynthesis, GTP => molybdenum cofactor (M00880)
  PreQ1 biosynthesis, GTP => 7-Aminomethyl-7-deazaguanine (M00988)
